Monoterpenoid biosynthesis in Nocardia aobensis NBRC 100429
Subsystem of 1206720.4 (emmamglass/ProbioticsAndWomensHealth), a genome-scale metabolic model of Nocardia aobensis NBRC 100429. It holds 5 reactions and 5 genes.
The model file names no subsystems; reactions are grouped by the subsystem or pathway that their identifiers have in BiGG, VMH, KEGG or MetaCyc, so a group may be only a fragment of its pathway.
Identifiers like sur:STAUR_6105 are KEGG genes, often of other species, which seem to stand in for this genome's matching genes.

1. (+)-linalool,NADH:oxygen oxidoreductase (8-hydroxylating) (rxn16760_c), EC 1.14.13.151
   (+)-Linalool + NADH + O2 + H+ → (E)-3,7-Dimethylocta-1,6-diene-3,8-diol + H2O + NAD  (cytosol)
   Genes: sur:STAUR_6105

2. 8-hydroxylinalool,NADH:oxygen 8-oxidoreductase (rxn16762_c), EC 1.14.13.-, 1.14.13.151
   NADH + O2 + H+ + (E)-3,7-Dimethylocta-1,6-diene-3,8-diol → (2E)-6-hydroxy-2,6-dimethylocta-2,7-dienal + 2 H2O + NAD  (cytosol)
   Genes: sur:STAUR_6105

3. (-)-linalool,NADH:oxygen oxidoreductase (8-hydroxylating) (rxn16761_c), EC 1.14.13.151
   (-)-3,7-dimethyl-1,6-octadien-3-ol + NADH + O2 + H+ → H2O + NAD + (E)-3,7-Dimethylocta-1,6-diene-3,8-diol  (cytosol)
   Genes: sur:STAUR_6105

4. Carveol Dehydrogenase (rxn19263_c), EC 1.1.1.243
   (-)-trans-Carveol + NADP ⇌ Carvol + NADPH + H+  (cytosol)
   Genes: rop:ROP_46670

5. (+)-trans-carveol: NAD+ oxidoreductase (rxn04134_c), EC 1.1.1.275
   (+)-trans-Carveol + NAD ⇌ NADH + H+ + Carvol  (cytosol)
   Genes: rer:RER_04360 or mxe:MYXE_10650 or mauu:NCTC10437_03966